Solute transport > carrier-mediated transport > APC superfamily > APC family > gamma-aminobutyric acid transporter (GABP)
Tarenaya hassleriana, MapMan bin assignment (PLAZA 5.0)

Identifier: 24.2.3.5.3
Parent bin: Solute transport > carrier-mediated transport > APC superfamily > APC family

Genes assigned to this bin (1):
- THA.LOC104824010
